Protein biosynthesis > organelle machinery > plastidial ribosome > small ribosomal subunit proteome > component psRPS5
Cardamine hirsuta, MapMan bin assignment (PLAZA 5.0)

Identifier: 17.7.2.2.5
Parent bin: Protein biosynthesis > organelle machinery > plastidial ribosome > small ribosomal subunit proteome

Genes assigned to this bin (1):
- CARHR127910
